Organism: Sisymbrium irio
Source: PlantRegMap
Method: promoter scan with the factor's binding motif, no further support

Genes with the motif in their promoter (770):
676695630, 676696222, 676696390, 676696658, 676696806, 676697284, 676697736, 676698148, 676698320, 676698642, 676698808, 676699166, 676699192, 676699302, 676699458, 676699900, 676700480, 676700642, 676701452, 676701474, 676701552, 676701606, 676701656, 676701860, 676701928,
676702004, 676702066, 676702100, 676702182, 676702232, 676702292, 676702320, 676702372, 676702590, 676702738, 676702800, 676702828, 676702984, 676702990, 676702994, 676703014, 676703104, 676703170, 676703258, 676703272, 676703332, 676703376, 676703530, 676703610, 676703848,
676703960, 676703996, 676704002, 676704172, 676704486, 676704488, 676704496, 676704516, 676704622, 676704690, 676704714, 676704866, 676704912, 676705388, 676705438, 676705546, 676706024, 676706192, 676706246, 676706570, 676706574, 676706696, 676706790, 676706926, 676707052,
676707270, 676707298, 676707378, 676707414, 676707444, 676707526, 676707624, 676707632, 676707662, 676707712, 676707752, 676708070, 676708310, 676708336, 676708404, 676708626, 676708724, 676708922, 676709026, 676709320, 676709452, 676709532, 676710486, 676710600, 676710602,
676710730, 676711088, 676711226, 676711498, 676711500, 676711588, 676711710, 676711842, 676711862, 676711962, 676711986, 676712302, 676712328, 676712508, 676712672, 676712774, 676713004, 676713068, 676713088, 676713144, 676713298, 676713380, 676713386, 676713746, 676713750,
676714260, 676714330, 676714450, 676714714, 676715250, 676715434, 676715438, 676715640, 676715650, 676716028, 676716030, 676716100, 676716156, 676716358, 676716380, 676716438, 676716592, 676716984, 676717054, 676717116, 676717400, 676717508, 676717584, 676717684, 676717986,
676718008, 676718016, 676718294, 676718338, 676718360, 676718506, 676718508, 676718542, 676718610, 676718626, 676718828, 676719098, 676719158, 676719194, 676719214, 676719246, 676719598, 676719600, 676719716, 676719798, 676719978, 676720186, 676720216, 676720366, 676720848,
676720884, 676720972, 676721254, 676721316, 676721664, 676721668, 676721678, 676721826, 676721836, 676722122, 676722242, 676722306, 676722366, 676722544, 676722546, 676722568, 676722684, 676722820, 676722822, 676722840, 676722866, 676723028, 676723570, 676723876, 676723892,
676724108, 676724246, 676724258, 676724260, 676724304, 676724400, 676724924, 676725060, 676725214, 676725436, 676725482, 676725620, 676725730, 676725738, 676725826, 676726064, 676726348, 676726538, 676726712, 676727168, 676727366, 676727446, 676727892, 676728110, 676728152,
676728680, 676728786, 676728820, 676728864, 676728866, 676728946, 676729086, 676729094, 676729216, 676729434, 676729676, 676729720, 676729882, 676729888, 676730008, 676730070, 676730226, 676730230, 676730496, 676730634, 676730666, 676730734, 676730838, 676731700, 676731766,
676731840, 676731936, 676731948, 676731976, 676732288, 676732298, 676732746, 676732750, 676732952, 676733052, 676733060, 676733520, 676733522, 676733532, 676733546, 676733862, 676733888, 676734158, 676734400, 676734784, 676734918, 676735108, 676735244, 676735292, 676735336,
676735542, 676735566, 676735574, 676735634, 676735736, 676735812, 676735942, 676736054, 676736180, 676736218, 676736222, 676736256, 676736454, 676736610, 676736688, 676736846, 676736876, 676737234, 676737476, 676737584, 676737888, 676737902, 676738078, 676738232, 676738390,
676738506, 676738892, 676739048, 676739050, 676739078, 676739420, 676739424, 676739426, 676739428, 676739460, 676739502, 676739838, 676739842, 676740022, 676740048, 676740182, 676740302, 676740386, 676740426, 676740434, 676740570, 676740602, 676741114, 676741266, 676742012,
676742222, 676742368, 676742378, 676742600, 676742612, 676742626, 676742678, 676742826, 676742928, 676743198, 676743322, 676743520, 676743554, 676743556, 676743752, 676744038, 676744070, 676744078, 676744444, 676744552, 676744706, 676744708, 676744722, 676744788, 676744984,
676745536, 676745538, 676745670, 676745672, 676745680, 676745786, 676746138, 676746140, 676746212, 676746484, 676746560, 676746620, 676746656, 676746674, 676746778, 676746880, 676746894, 676746986, 676747010, 676747012, 676747084, 676747132, 676747328, 676747434, 676747440,
676747478, 676747538, 676747786, 676747792, 676747920, 676748064, 676748222, 676748470, 676748474, 676748480, 676748610, 676748630, 676748806, 676748934, 676748984, 676748988, 676749100, 676749102, 676749104, 676749124, 676749258, 676749892, 676749982, 676750090, 676750198,
676750276, 676750354, 676750488, 676750552, 676750594, 676750710, 676750792, 676750794, 676750830, 676750942, 676750996, 676751134, 676751174, 676751492, 676751514, 676751564, 676751808, 676751826, 676752146, 676752448, 676752518, 676752778, 676753020, 676753022, 676753050,
676753350, 676753696, 676754084, 676754100, 676754102, 676754114, 676754178, 676754646, 676754720, 676754752, 676754798, 676754834, 676754906, 676754972, 676755022, 676755066, 676755174, 676755376, 676755430, 676755704, 676755746, 676755978, 676756108, 676756510, 676756600,
676756602, 676757240, 676757250, 676757650, 676757676, 676757802, 676757814, 676757960, 676757962, 676758112, 676758554, 676758568, 676758622, 676758718, 676758734, 676758794, 676759360, 676759464, 676759494, 676759504, 676759506, 676759512, 676759606, 676759654, 676759840,
676759944, 676759956, 676760172, 676760378, 676760736, 676761070, 676761130, 676761194, 676761412, 676761418, 676761562, 676761826, 676761866, 676761872, 676761904, 676761994, 676762042, 676762084, 676762416, 676762600, 676762642, 676762750, 676762780, 676762856, 676762864,
676763106, 676763436, 676763518, 676763520, 676763538, 676763786, 676763852, 676764116, 676764196, 676764208, 676764364, 676764510, 676764532, 676764546, 676764558, 676764656, 676764696, 676764784, 676765016, 676765178, 676765466, 676765576, 676765842, 676766044, 676766046,
676766126, 676766166, 676766362, 676766586, 676766606, 676766822, 676766826, 676766914, 676766918, 676766936, 676766938, 676767108, 676767158, 676767390, 676767408, 676767658, 676767788, 676767790, 676767970, 676767994, 676767996, 676768056, 676768130, 676768376, 676768424,
676768490, 676768502, 676768596, 676768744, 676768994, 676769028, 676769200, 676769212, 676769240, 676769330, 676769592, 676769676, 676769720, 676769732, 676769786, 676769794, 676769894, 676769914, 676770154, 676770194, 676770256, 676770464, 676770488, 676770738, 676770742,
676770804, 676770806, 676770898, 676770984, 676771246, 676771254, 676771256, 676771432, 676771438, 676771572, 676771582, 676771958, 676772214, 676772530, 676772608, 676772636, 676772904, 676772968, 676773018, 676773128, 676773196, 676773406, 676773658, 676774016, 676774046,
676774080, 676774386, 676774466, 676774468, 676774536, 676774742, 676774880, 676774912, 676775114, 676775132, 676775152, 676775198, 676775326, 676775382, 676775384, 676775402, 676775454, 676775496, 676775794, 676776396, 676776440, 676776780, 676776848, 676777014, 676777242,
676777598, 676777606, 676777718, 676777728, 676778068, 676778070, 676778072, 676778074, 676778122, 676778152, 676778376, 676778524, 676778698, 676778702, 676778844, 676778866, 676778888, 676779010, 676779012, 676779134, 676779136, 676779238, 676779452, 676779472, 676779624,
676779626, 676779672, 676779762, 676779860, 676780014, 676780046, 676780088, 676780362, 676780396, 676780494, 676780500, 676780558, 676780772, 676781028, 676781082, 676781160, 676781576, 676781612, 676781614, 676781748, 676781874, 676782228, 676782748, 676782792, 676782850,
676782858, 676783100, 676783124, 676783190, 676783192, 676783478, 676783644, 676783666, 676783762, 676783800, 676783802, 676783878, 676784016, 676784204, 676784750, 676784862, 676784870, 676784912, 676784946, 676785002, 676785040, 676785448, 676785496, 676785884, 676785898,
676785906, 676785908, 676785920, 676786056, 676786224, 676786332, 676786520, 676786586, 676786732, 676786738, 676786740, 676786998, 676787000, 676787014, 676787264, 676787828, 676788006, 676788252, 676788374, 676788402, 676788656, 676788826, 676788848, 676789470, 676789786,
676789872, 676789894, 676789910, 676790506, 676790556, 676790580, 676790818, 676790906, 676791042, 676791170, 676791578, 676791692, 676791694, 676791740, 676791746, 676791914, 676791916, 676792060, 676792164, 676792314, 676792350, 676792428, 676792510, 676792736, 676792864,
676793028, 676793048, 676793160, 676793182, 676793232, 676793342, 676793546, 676793582, 676793614, 676793626, 676793628, 676793694, 676793838, 676793918, 676794090, 676794132, 676794268, 676794458, 676794788, 676794828

Regulon: 676742836 targets
